Organism: Xenorhabdus nematophila ATCC 19061. Proteins placed by automatic annotation (unreviewed entries).

Sub-pathway: cob(II)yrinate a,c-diamide from sirohydrochlorin (anaerobic route)
Step 6 of 10: cobalt-precorrin-5B (C(1))-methyltransferase (EC 2.1.1.195). Genes: cbiD (XNC1_1152, D3V925)
  Co-precorrin-5B + S-adenosyl-L-methionine = Co-precorrin-6A + S-adenosyl-L-homocysteine [RHEA:26285]
Step 10 of 10: cobyrinate a,c-diamide synthase (glutamine-hydrolyzing) (EC 6.3.5.11). Genes: cbiA (XNC1_1149, D3V922)
  cob(II)yrinate + 2 L-glutamine + 2 ATP + 2 H2O = cob(II)yrinate a,c diamide + 2 L-glutamate + 2 ADP + 2 phosphate + 2 H(+) [RHEA:26289]

Sub-pathway: adenosylcobalamin from cob(II)yrinate a,c-diamide
Step 2 of 7: corrinoid adenosyltransferase (EC 2.5.1.17). Genes: btuR (XNC1_2427, D3VGQ0)
  2 cob(II)yrinate a,c diamide + reduced [electron-transfer flavoprotein] + 2 ATP = 2 adenosylcob(III)yrinate a,c-diamide + 2 triphosphate + oxidized [electron-transfer flavoprotein] + 3 H(+) [RHEA:11528]
  2 cob(II)alamin + reduced [electron-transfer flavoprotein] + 2 ATP = 2 adenosylcob(III)alamin + 2 triphosphate + oxidized [electron-transfer flavoprotein] + 3 H(+) [RHEA:28671]
Step 5 of 7: adenosylcobinamide-phosphate guanylyltransferase (EC 2.7.7.62); adenosylcobinamide kinase (EC 2.7.1.156). Genes: cobU (XNC1_1166, D3V939)
  adenosylcob(III)inamide phosphate + GTP + H(+) = adenosylcob(III)inamide-GDP + diphosphate [RHEA:22712]
  adenosylcob(III)inamide + GTP = adenosylcob(III)inamide phosphate + GDP + H(+) [RHEA:15765]
  adenosylcob(III)inamide + ATP = adenosylcob(III)inamide phosphate + ADP + H(+) [RHEA:15769]
Step 7 of 7: adenosylcobinamide-GDP ribazoletransferase (EC 2.7.8.26). Genes: cobS (XNC1_1167, D3V940)
  alpha-ribazole 5'-phosphate + adenosylcob(III)inamide-GDP = adenosylcob(III)alamin 5'-phosphate + GMP + H(+) [RHEA:23560]
  alpha-ribazole + adenosylcob(III)inamide-GDP = adenosylcob(III)alamin + GMP + H(+) [RHEA:16049]

Sub-pathway: precorrin-2 from uroporphyrinogen III
Step 1 of 1: uroporphyrinogen-III C-methyltransferase (EC 2.1.1.107); precorrin-2 dehydrogenase (EC 1.3.1.76); sirohydrochlorin ferrochelatase (EC 4.99.1.4). Genes: cysG (XNC1_3857, D3VBP9)
  uroporphyrinogen III + 2 S-adenosyl-L-methionine = precorrin-2 + 2 S-adenosyl-L-homocysteine + H(+) [RHEA:32459]
  precorrin-2 + NAD(+) = sirohydrochlorin + NADH + 2 H(+) [RHEA:15613]
  siroheme + 2 H(+) = sirohydrochlorin + Fe(2+) [RHEA:24360]

Not placed at a step:
Member: threonine-phosphate decarboxylase (EC 4.1.1.81). Genes: XNC1_1146 (D3V919)
  O-phospho-L-threonine + H(+) = (R)-1-aminopropan-2-yl phosphate + CO2 [RHEA:11492]
Other members. Genes: cobD (XNC1_1150, D3V923), XNC1_1151 (D3V924), XNC1_1153 (D3V926), XNC1_1154 (D3V927), XNC1_1155 (D3V928), XNC1_1157 (D3V930), XNC1_1158 (D3V931), XNC1_1160 (D3V933), cbiM (XNC1_1161, D3V934), cbiN (XNC1_1162, D3V935), cobQ (XNC1_1165, D3V938)

Pathway: adenosylcobalamin biosynthesis (cofactor biosynthesis) in Xenorhabdus nematophila ATCC 19061.
